IMP biosynthesis via salvage pathway in Pedobacter cryotolerans

Class: Purine metabolism. Proteins placed by automatic annotation (unreviewed entries).

Sub-pathway: IMP from hypoxanthine
Step 1 of 1: hypoxanthine phosphoribosyltransferase (EC 2.4.2.8). Genes: hpt (FA045_00810, A0A4U1CFL5)
  GMP + diphosphate = guanine + 5-phospho-alpha-D-ribose 1-diphosphate [RHEA:25424]
  IMP + diphosphate = hypoxanthine + 5-phospho-alpha-D-ribose 1-diphosphate [RHEA:17973]
